Organism: Utricularia gibba
Source: MapMan bin assignment (PLAZA 5.0)

Glycosylase (1):
unitig_62.g23594

Apurinic/apyrimidinic (AP) endonuclease activities (3):
unitig_32.g10945, unitig_32.g11163, unitig_748.g7228

Bifunctional glycosylase-lyase and endonuclease (1):
unitig_8.g4603

Oxoguanine glycosylase (1):
unitig_699.g19768

Glycosylase (1):
unitig_27.g25110

Bifunctional glycosylase/lyase (1):
unitig_37.g12333

Ligase (1):
unitig_22.g5652

Phosphatase (1):
unitig_749.g13541

Protein (1):
unitig_21.g20513

Flap structure-specific endonuclease (1):
unitig_26.g9015

Uracil glycosylase (1):
unitig_22.g6361

MapMan bin: DNA damage response > base excision repair (BER)
Identifier: 14.5
Parent bin: DNA damage response
Child terms with annotated genes: DNA damage response > base excision repair (BER) > formamidopyrimidine-DNA glycosylase (FPG1) (1); DNA damage response > base excision repair (BER) > apurinic/apyrimidinic (AP) endonuclease activities (3); DNA damage response > base excision repair (BER) > bifunctional glycosylase-lyase and endonuclease (NTH) (1); DNA damage response > base excision repair (BER) > oxoguanine DNA glycosylase (OGG1) (1); DNA damage response > base excision repair (BER) > methyladenine-DNA glycosylase (MAG) (1); DNA damage response > base excision repair (BER) > bifunctional DNA glycosylase/lyase (ROS1) (1); DNA damage response > base excision repair (BER) > DNA ligase (LIG1) (1); DNA damage response > base excision repair (BER) > DNA phosphatase (ZDP) (1); DNA damage response > base excision repair (BER) > DNA repair protein (XRCC1) (1); DNA damage response > base excision repair (BER) > flap structure-specific endonuclease (FEN1) (1); DNA damage response > base excision repair (BER) > uracil repair DNA glycosylase (UNG) (1)
